Organism: Pseudotabrizicola algicola. Proteins placed by automatic annotation (unreviewed entries).

Sub-pathway: glycine from L-serine
Step 1 of 1: glycine hydroxymethyltransferase (EC 2.1.2.1). Genes: glyA (G3572_12665, A0A6B3RVG8)
  (6R)-5,10-methylene-5,6,7,8-tetrahydrofolate + glycine + H2O = (6S)-5,6,7,8-tetrahydrofolate + L-serine [RHEA:15481]

Pathway: glycine biosynthesis (amino-acid biosynthesis) in Pseudotabrizicola algicola.
